Organism: Aurantimicrobium photophilum. Proteins placed by automatic annotation (unreviewed entries).

Sub-pathway: chorismate from D-erythrose 4-phosphate and phosphoenolpyruvate
Step 1 of 7: 3-deoxy-7-phosphoheptulonate synthase (EC 2.5.1.54). Genes: AURMO_00949 (A0A2Z3RYF0)
  D-erythrose 4-phosphate + phosphoenolpyruvate + H2O = 7-phospho-2-dehydro-3-deoxy-D-arabino-heptonate + phosphate [RHEA:14717]
Step 2 of 7: 3-dehydroquinate synthase (EC 4.2.3.4). Genes: aroB (AURMO_00801, A0A2Z3RZL2)
  7-phospho-2-dehydro-3-deoxy-D-arabino-heptonate = 3-dehydroquinate + phosphate [RHEA:21968]
Step 3 of 7: 3-dehydroquinate dehydratase (EC 4.2.1.10). Genes: aroQ (AURMO_00802, A0A2Z3RX46)
  3-dehydroquinate = 3-dehydroshikimate + H2O [RHEA:21096]
Step 4 of 7: shikimate dehydrogenase (NADP(+)) (EC 1.1.1.25). Genes: AURMO_00798 (A0A2Z3S204)
  shikimate + NADP(+) = 3-dehydroshikimate + NADPH + H(+) [RHEA:17737]
Step 5 of 7: shikimate kinase (EC 2.7.1.71). Genes: aroK (AURMO_00800, A0A2Z3RX49)
  shikimate + ATP = 3-phosphoshikimate + ADP + H(+) [RHEA:13121]
Step 6 of 7: 3-phosphoshikimate 1-carboxyvinyltransferase (EC 2.5.1.19). Genes: aroA (AURMO_00425, A0A2Z3S3T2)
  3-phosphoshikimate + phosphoenolpyruvate = 5-O-(1-carboxyvinyl)-3-phosphoshikimate + phosphate [RHEA:21256]
Step 7 of 7: chorismate synthase (EC 4.2.3.5). Genes: aroC (AURMO_00799, A0A2Z3RZ86)
  5-O-(1-carboxyvinyl)-3-phosphoshikimate = chorismate + phosphate [RHEA:21020]

Pathway: chorismate biosynthesis (metabolic intermediate biosynthesis) in Aurantimicrobium photophilum.
